Pantothenate and CoA biosynthesis in unclassified Alistipes (metagenomic species pangenome msp_1837)
Subsystem of Gut microbiome atlas model msp_1837, a genome-scale metabolic model of unclassified Alistipes (metagenomic species pangenome msp_1837). It holds 9 reactions.
The model file names no subsystems; reactions are grouped by the subsystem or pathway that their identifiers have in BiGG, VMH, KEGG or MetaCyc, so a group may be only a fragment of its pathway.

- H2O + 3-Methyl-2-oxobutanoate + 5-10-Methylenetetrahydrofolate ⇌ Tetrahydrofolate + 2-Dehydropantoate in the cytosol. 5,10-Methylenetetrahydrofolate:3-methyl-2-oxobutanoate (EC 2.1.2.11), no gene assigned.
- ATP + Pantetheine → ADP + Phosphopantetheine in the cytosol. ATP:pantothenate 4'-phosphotransferase (EC 2.7.1.33, 2.7.1.34), no gene assigned.
- ATP + Phosphopantetheine ⇌ PPi + Dephospho-CoA in the cytosol. ATP:pantetheine-4'-phosphate adenylyltransferase (EC 2.7.7.3), no gene assigned.
- ATP + Dephospho-CoA → ADP + CoA in the cytosol. ATP:dephospho-CoA 3'-phosphotransferase (EC 2.7.1.24), no gene assigned.
- ATP + N-Pantothenoylcysteine ⇌ ADP + (R)-4'-Phosphopantothenoyl-L-cysteine in the cytosol. ATP:pantothenate 4'-phosphotransferase (EC 2.7.1.33), no gene assigned.
- H+ + (R)-4'-Phosphopantothenoyl-L-cysteine → CO2 + Phosphopantetheine in the cytosol. N-[(R)-4'-Phosphopantothenoyl]-L-cysteine carboxy-lyase (EC 4.1.1.36), no gene assigned.
- CoA + apo-ACP → Adenosine 3-5-bisphosphate + ACP in the cytosol. CoA:apo-[acyl-carrier-protein] pantetheinephosphotransferase (EC 2.7.8.7), no gene assigned.
- ATP + PAN → ADP + 4-phosphopantothenate in the cytosol. ATP:pantothenate 4'-phosphotransferase (EC 2.7.1.33), no gene assigned.
- CTP + L-Cysteine + 4-phosphopantothenate → PPi + CMP + (R)-4'-Phosphopantothenoyl-L-cysteine in the cytosol. phosphopantothenate-cysteine ligase (EC 6.3.2.5), no gene assigned.